Teichoic acid biosynthesis - Phycicoccus sp. HDW14
KEGG pathway phw00552
Organism: Phycicoccus sp. HDW14 (Prokaryotes > Bacteria > Actinomycetota > Phycicoccus)
The steps and any description are KEGG's general ones. This genome's genes are matched to them by orthology.
Class: Metabolism > Glycan biosynthesis and metabolism

[Reactions]
di-trans,poly-cis-Undecaprenyl diphosphate => di-trans,poly-cis-Undecaprenyl phosphate. di-trans,poly-cis-Undecaprenyl diphosphate + H2O <=> di-trans,poly-cis-Undecaprenyl phosphate + Orthophosphate (R05627, EC 3.6.1.27). Catalysed by undecaprenyl-diphosphatase: G7075_06670.
CDP-glycerol + 4-O-[(2R)-1-Glycerophospho]-N-acetyl-beta-D-mannosaminyl-(1->4)-N-acetyl-alpha-D-glucosaminyl-diphospho-ditrans,octacis-undecaprenol => PolyGroP-WTA. n CDP-glycerol + 4-O-[(2R)-1-Glycerophospho]-N-acetyl-beta-D-mannosaminyl-(1->4)-N-acetyl-alpha-D-glucosaminyl-diphospho-ditrans,octacis-undecaprenol <=> n CMP + PolyGroP-WTA (R12861, EC 2.7.8.12). Catalysed by CDP-glycerol glycerophosphotransferase: G7075_10600.

[Other genes on the map]
G7075_13955: LCP family protein [K01005; EC 2.7.8.-]
